A KEGG organism pathway
Organism: Pseudoalteromonas viridis (Prokaryotes > Bacteria > other Gammaproteobacteria > Pseudoalteromonas)
The steps and any description are KEGG's general ones. This genome's genes are matched to them by orthology.

[Genes]
mutS (J5X90_08510): DNA mismatch repair protein MutS [K03555]
mutL (J5X90_02130): DNA mismatch repair endonuclease MutL [K03572]
mutH (J5X90_10285): DNA mismatch repair endonuclease MutH [K03573]
uvrD (J5X90_06330): DNA helicase II [K03657; EC 5.6.2.4]
sbcB (J5X90_13850): exodeoxyribonuclease I [K01141; EC 3.1.11.1]
xseA (J5X90_02635): exodeoxyribonuclease VII large subunit [K03601; EC 3.1.11.6]
xseB (J5X90_09575): exodeoxyribonuclease VII small subunit [K03602; EC 3.1.11.6]
recJ (J5X90_00770): single-stranded-DNA-specific exonuclease RecJ [K07462; EC 3.1.-.-]
ssb (J5X90_01680): single-stranded DNA-binding protein [K03111]
ssb (J5X90_07475): single-stranded DNA-binding protein [K03111]
dnaE (J5X90_12095): DNA polymerase III subunit alpha [K02337; EC 2.7.7.7]
dnaN (J5X90_05515): DNA polymerase III subunit beta [K02338; EC 2.7.7.7]
dnaX (J5X90_16670): DNA polymerase III subunit gamma/tau [K02343; EC 2.7.7.7]
holA (J5X90_18525): DNA polymerase III subunit delta [K02340; EC 2.7.7.7]
holB (J5X90_16465): DNA polymerase III subunit delta' [K02341; EC 2.7.7.7]
dnaQ (J5X90_00305): DNA polymerase III subunit epsilon [K02342; EC 2.7.7.7]
J5X90_01875: DNA polymerase III subunit epsilon [K02342; EC 2.7.7.7]
J5X90_02785: 3'-5' exonuclease [K02342; EC 2.7.7.7]
J5X90_16215: 3'-5' exonuclease [K02342; EC 2.7.7.7]
J5X90_21330: VRR-NUC domain-containing protein [K02342; EC 2.7.7.7]
J5X90_08760: DNA polymerase III subunit chi [K02339; EC 2.7.7.7]
ligA (J5X90_09875): NAD-dependent DNA ligase LigA [K01972; EC 6.5.1.2]
J5X90_06650: Dam family site-specific DNA-(adenine-N6)-methyltransferase [K06223; EC 2.1.1.72]

Name of this pathway: Mismatch repair - Pseudoalteromonas viridis
KEGG pathway pvb03430
Class: Genetic Information Processing > Replication and repair
